Organism: Aquirufa rosea. Proteins placed by automatic annotation (unreviewed entries).

Sub-pathway: FAD from FMN
Step 1 of 1: FAD synthase (EC 2.7.7.2); riboflavin kinase (EC 2.7.1.26). Genes: ESB04_00945 (A0A4Q1C258)
  FMN + ATP + H(+) = FAD + diphosphate [RHEA:17237]
  riboflavin + ATP = FMN + ADP + H(+) [RHEA:14357]

Pathway: FAD biosynthesis (cofactor biosynthesis) in Aquirufa rosea.
